One subsystem of Path2Models BMID000000142840, a genome-scale metabolic model of Puccinia graminis f. sp. tritici (strain CRL 75-36-700-3 / race SCCL): 2 reactions and 1 gene.
The model assigns no subsystems; reactions are grouped by the KEGG pathway of their KEGG reaction, so a group may be only a fragment of its pathway. Arrows are two-way because the pipeline did not curate directions.

1. retinol:NAD+ oxidoreductase, EC 1.1.1.1, 1.1.1.105
   H(+) + NADH(2-) + retinal <=> all-trans-retinol + NAD(+)  (intracellular)
   Genes: PGTG_05657

2. retinol: NADP+ oxidoreductase, EC 1.1.1.-, 1.1.1.105, 1.1.1.300
   H(+) + retinal + NADPH <=> all-trans-retinol + NADP(+)  (intracellular)
   Genes: PGTG_05657

Subsystem: Retinol metabolism